MapMan bin: Photosynthesis > photophosphorylation > photosystem II > LHC-II complex > component LHCb6
Species: Brassica oleracea
Database: MapMan bin assignment (PLAZA 5.0)
Identifier: 1.1.1.1.4
Parent bin: Photosynthesis > photophosphorylation > photosystem II > LHC-II complex

Genes assigned to this bin (2):
- BolC5t30138H
- BolC8t52021H
